Protoporphyrin-IX biosynthesis in Croceibacterium atlanticum

Class: Porphyrin-containing compound metabolism. Proteins placed by automatic annotation (unreviewed entries).

Sub-pathway: 5-aminolevulinate from glycine
Step 1 of 1: 5-aminolevulinate synthase (EC 2.3.1.37). Genes: hemA (WYH_00745, A0A0F7KQF2)
  succinyl-CoA + glycine + H(+) = 5-aminolevulinate + CO2 + CoA [RHEA:12921]

Sub-pathway: coproporphyrinogen-III from 5-aminolevulinate
Step 1 of 4: porphobilinogen synthase (EC 4.2.1.24). Genes: hemB (WYH_02321, A0A0F7KSC8)
  2 5-aminolevulinate = porphobilinogen + 2 H2O + H(+) [RHEA:24064]
Step 2 of 4: hydroxymethylbilane synthase (EC 2.5.1.61). Genes: hemC (WYH_03234, A0A0F7KV84)
  4 porphobilinogen + H2O = hydroxymethylbilane + 4 NH4(+) [RHEA:13185]
Step 4 of 4: uroporphyrinogen decarboxylase (EC 4.1.1.37). Genes: hemE (WYH_02300, A0A0F7KVV1)
  uroporphyrinogen III + 4 H(+) = coproporphyrinogen III + 4 CO2 [RHEA:19865]

Sub-pathway: protoporphyrinogen-IX from coproporphyrinogen-III (AdoMet route)
Step 1 of 1: coproporphyrinogen dehydrogenase (EC 1.3.98.3). Genes: hemN_2 (WYH_01043, A0A0F7KTG2)
  coproporphyrinogen III + 2 S-adenosyl-L-methionine = protoporphyrinogen IX + 2 5'-deoxyadenosine + 2 L-methionine + 2 CO2 [RHEA:15425]

Sub-pathway: protoporphyrin-IX from protoporphyrinogen-IX
Step 1 of 1. Genes: WYH_02301 (A0A0F7KSA2), WYH_01675 (A0A0F7KU63)
  protoporphyrinogen IX + 3 A = protoporphyrin IX + 3 AH2 [RHEA:62000]
